FMN biosynthesis in Paraglaciecola psychrophila 170

Class: Cofactor biosynthesis. Proteins placed by automatic annotation (unreviewed entries).

Sub-pathway: FMN from riboflavin (ATP route)
Step 1 of 1: riboflavin kinase (EC 2.7.1.26); FAD synthase (EC 2.7.7.2). Genes: C427_1675 (K7AEH9)
  riboflavin + ATP = FMN + ADP + H(+) [RHEA:14357]
  FMN + ATP + H(+) = FAD + diphosphate [RHEA:17237]
